One subsystem of EMBL GEMs Jonesia quinghaiensis DSM 15701, a genome-scale metabolic model of Jonesia quinghaiensis DSM 15701: 109 reactions and 85 genes.
The model file names no subsystems; reactions are grouped by the subsystem or pathway that their identifiers have in BiGG, VMH, KEGG or MetaCyc, so a group may be only a fragment of its pathway.

1. 4-amino-4-deoxychorismate synthase, EC 2.6.1.85
   Chorismate + L-Glutamine => 4-amino-4-deoxychorismate + L-Glutamate  (cytosol)
   Genes: WP_029067858.1 and WP_029069762.1

2. 4-aminobenzoate synthase, EC 4.1.3.38
   4-amino-4-deoxychorismate => 4-Aminobenzoate + H+ + Pyruvate  (cytosol)
   Genes: WP_029069733.1

3. Dihydropteroate synthase, EC 2.5.1.15
   4-Aminobenzoate + 6-hydroxymethyl-dihydropterin pyrophosphate => Dihydropteroate + Diphosphate  (cytosol)
   Genes: WP_051196724.1 or WP_084618046.1

4. Dihydrofolate synthase, EC 6.3.2.17
   ATP + Dihydropteroate + L-Glutamate => ADP + 7,8-Dihydrofolate + H+ + Phosphate  (cytosol)
   Genes: WP_084618213.1

5. Dihydrofolate reductase, EC 1.5.1.3
   7,8-Dihydrofolate + H+ + NADPH <=> NADP+ + 5,6,7,8-Tetrahydrofolate  (cytosol)
   Genes: WP_051196691.1

6. 1-deoxy-D-xylulose 5-phosphate synthase, EC 2.2.1.7
   Glyceraldehyde 3-phosphate + H+ + Pyruvate => CO2 + 1-deoxy-D-xylulose 5-phosphate  (cytosol)
   Genes: WP_029069772.1

7. 1-deoxy-D-xylulose reductoisomerase, EC 1.1.1.267
   1-deoxy-D-xylulose 5-phosphate + H+ + NADPH => 2-C-methyl-D-erythritol 4-phosphate + NADP+  (cytosol)
   Genes: WP_029068787.1

8. 2-C-methyl-D-erythritol 4-phosphate cytidylyltransferase, EC 2.7.7.60
   2-C-methyl-D-erythritol 4-phosphate + CTP + H+ => 4-(cytidine 5'-diphospho)-2-C-methyl-D-erythritol + Diphosphate  (cytosol)
   Genes: WP_029068216.1 or WP_035833363.1

9. 4-(cytidine 5'-diphospho)-2-C-methyl-D-erythritol kinase, EC 2.7.1.148
   4-(cytidine 5'-diphospho)-2-C-methyl-D-erythritol + ATP => 2-phospho-4-(cytidine 5'-diphospho)-2-C-methyl-D-erythritol + ADP + H+  (cytosol)

10. 2-C-methyl-D-erythritol 2,4-cyclodiphosphate synthase, EC 4.6.1.12
   2-phospho-4-(cytidine 5'-diphospho)-2-C-methyl-D-erythritol => 2-C-methyl-D-erythritol 2,4-cyclodiphosphate + CMP  (cytosol)
   Genes: WP_029068217.1

11. 2C-methyl-D-erythritol 2,4 cyclodiphosphate dehydratase
   2-C-methyl-D-erythritol 2,4-cyclodiphosphate + NADH => 1-hydroxy-2-methyl-2-(E)-butenyl 4-diphosphate + H2O + NAD+  (cytosol)
   Genes: WP_029068789.1

12. 1-hydroxy-2-methyl-2-(E)-butenyl 4-diphosphate reductase (dmpp), EC 1.17.1.2
   H+ + 1-hydroxy-2-methyl-2-(E)-butenyl 4-diphosphate + NADH => Dimethylallyl diphosphate + H2O + NAD+  (cytosol)
   Genes: WP_029069637.1 or WP_035833632.1

13. Dimethylallyltranstransferase, EC 2.5.1.1
   Dimethylallyl diphosphate + Isopentenyl diphosphate => Geranyl diphosphate + Diphosphate  (cytosol)
   Genes: WP_051197107.1 or WP_084618240.1

14. Geranyltranstransferase, EC 2.5.1.10
   Geranyl diphosphate + Isopentenyl diphosphate => Farnesyl diphosphate + Diphosphate  (cytosol)
   Genes: WP_029068369.1 or WP_084618240.1

15. Octaprenyl pyrophosphate synthase, EC 2.5.1.90
   Farnesyl diphosphate + 5 Isopentenyl diphosphate => All-trans-Octaprenyl diphosphate + 5 Diphosphate  (cytosol)
   Genes: WP_084618240.1

16. 1,4-dihydroxy-2-naphthoate octaprenyltransferase
   1,4-Dihydroxy-2-naphthoate + All-trans-Octaprenyl diphosphate => 2-Demethylmenaquinone 8 + CO2 + H+ + Diphosphate  (cytosol)
   Genes: WP_029069006.1

17. Isopentenyl-diphosphate D-isomerase, EC 5.3.3.2
   Isopentenyl diphosphate <=> Dimethylallyl diphosphate  (cytosol)
   Genes: WP_084618399.1

18. 1-hydroxy-2-methyl-2-(E)-butenyl 4-diphosphate reductase (ipdp), EC 1.17.1.2
   H+ + 1-hydroxy-2-methyl-2-(E)-butenyl 4-diphosphate + NADH => H2O + Isopentenyl diphosphate + NAD+  (cytosol)
   Genes: WP_029069637.1 or WP_035833632.1

19. Pyridoxine 5'-phosphate synthase
   1-deoxy-D-xylulose 5-phosphate + NAD+ + O-Phospho-4-hydroxy-L-threonine => CO2 + H+ + 2 H2O + NADH + Pyridoxine 5'-phosphate + Phosphate  (cytosol)

20. Pyridoxine 5'-phosphate oxidase, EC 1.4.3.5
   O2 + Pyridoxine 5'-phosphate => Hydrogen peroxide + Pyridoxal 5'-phosphate  (cytosol)
   Genes: WP_035833859.1

21. D-alanine transaminase
   D-Alanine + Pyridoxal 5'-phosphate => Pyridoxamine 5'-phosphate + Pyruvate  (cytosol)

22. Hypothetical enyme, EC 3.1.3.74
   H2O + Pyridoxamine 5'-phosphate => Phosphate + Pyridoxamine  (cytosol)
   Genes: WP_035833095.1

23. Pyridoxamine kinase, EC 2.7.1.35
   ATP + Pyridoxamine => ADP + H+ + Pyridoxamine 5'-phosphate  (cytosol)

24. Pyridoxamine 5'-phosphate oxidase, EC 1.4.3.5
   H2O + O2 + Pyridoxamine 5'-phosphate => Hydrogen peroxide + Ammonium + Pyridoxal 5'-phosphate  (cytosol)
   Genes: WP_035833859.1

25. Glutamyl-tRNA synthetase, EC 6.1.1.24
   ATP + L-Glutamate + TRNA (Glu) => AMP + L-Glutamyl-tRNA(Glu) + Diphosphate  (cytosol)

26. Glutamyl-tRNA reductase, EC 1.2.1.70
   L-Glutamyl-tRNA(Glu) + H+ + NADPH => L-Glutamate 1-semialdehyde + NADP+ + TRNA (Glu)  (cytosol)
   Genes: WP_051196493.1

27. Glutamate-1-semialdehyde aminotransferase, EC 5.4.3.8
   L-Glutamate 1-semialdehyde <=> 5-Amino-4-oxopentanoate  (cytosol)
   Genes: WP_029068073.1

28. Porphobilinogen synthase, EC 4.2.1.24
   2 5-Amino-4-oxopentanoate => H+ + 2 H2O + Porphobilinogen  (cytosol)
   Genes: WP_051196489.1

29. Hydroxymethylbilane synthase, EC 4.3.1.8
   H2O + 4 Porphobilinogen => Hydroxymethylbilane + 4 Ammonium  (cytosol)
   Genes: WP_029068076.1

30. Uroporphyrinogen-III synthase, EC 4.2.1.75
   Hydroxymethylbilane => H2O + Uroporphyrinogen III  (cytosol)
   Genes: WP_084617998.1

31. Uroporphyrinogen methyltransferase, EC 2.1.1.107
   2 S-Adenosyl-L-methionine + Uroporphyrinogen III => 2 S-Adenosyl-L-homocysteine + Dihydrosirohydrochlorin + H+  (cytosol)
   Genes: WP_051196866.1 or WP_084617998.1

32. Sirohydrochlorin dehydrogenase (NAD), EC 1.3.1.76
   Dihydrosirohydrochlorin + NAD+ => H+ + NADH + Sirohydrochlorin  (cytosol)
   Genes: WP_051196866.1

33. Sirohydrochlorin ferrochelatase, EC 4.99.1.4
   Fe2+ + Sirohydrochlorin => 3 H+ + Siroheme  (cytosol)
   Genes: WP_051196866.1

34. SHCHD3
   Dihydrosirohydrochlorin + NAD+ => H+ + NADH + Sirohydrochlorin 2  (cytosol)
   Genes: WP_051196866.1

35. Uroporphyrinogen decarboxylase (uroporphyrinogen III), EC 4.1.1.37
   4 H+ + Uroporphyrinogen III => 4 CO2 + Coproporphyrinogen III  (cytosol)
   Genes: WP_029068089.1

36. Coproporphyrinogen oxidase (O2 required), EC 1.3.3.3
   Coproporphyrinogen III + 2 H+ + O2 => 2 CO2 + 2 H2O + Protoporphyrinogen IX  (cytosol)
   Genes: WP_029069217.1

37. Protoporphyrinogen oxidase (aerobic), EC 1.3.3.4
   1.5 O2 + Protoporphyrinogen IX => 3 H2O + Protoporphyrin  (cytosol)
   Genes: WP_029068471.1 or WP_029068965.1 or WP_051196492.1

38. Ferrochelatase, EC 4.99.1.1
   Fe2+ + Protoporphyrin => 2 H+ + Protoheme  (cytosol)
   Genes: WP_029068370.1

39. Protoporphyrinogen oxidase (anaerobic), EC 1.3.3.4
   3 Fumarate + Protoporphyrinogen IX => Protoporphyrin + 3 Succinate  (cytosol)
   Genes: WP_029068965.1

40. O-Phospho-4-hydroxy-L-threonine:2-oxoglutarate aminotransferase, EC 2.6.1.52
   L-Glutamate + 2-Oxo-3-hydroxy-4-phosphobutanoate <=> 2-Oxoglutarate + O-Phospho-4-hydroxy-L-threonine  (cytosol)
   Genes: WP_035833293.1

41. 2-oxoglutarate decarboxylase, EC 4.1.1.71
   2-Oxoglutarate + H+ + Thiamine diphosphate => CO2 + Succinate semialdehyde-thiamin diphosphate anion  (cytosol)
   Genes: WP_051196790.1

42. 2-succinyl-6-hydroxy-2,4-cyclohexadiene 1-carboxylate synthase
   Isochorismate + Succinate semialdehyde-thiamin diphosphate anion => 2-Succinyl-6-hydroxy-2,4-cyclohexadiene-1-carboxylate + Pyruvate + Thiamine diphosphate  (cytosol)
   Genes: WP_051196790.1

43. O-succinylbenzoate-CoA synthase, EC 4.2.1.113
   2-Succinyl-6-hydroxy-2,4-cyclohexadiene-1-carboxylate => H2O + O-Succinylbenzoate  (cytosol)
   Genes: WP_029069003.1

44. O-succinylbenzoate-CoA ligase, EC 6.2.1.26
   ATP + CoA + O-Succinylbenzoate => AMP + Diphosphate + O-Succinylbenzoyl-CoA  (cytosol)
   Genes: WP_084618244.1

45. Naphthoate synthase, EC 4.1.3.36
   O-Succinylbenzoyl-CoA => CoA + 1,4-Dihydroxy-2-naphthoate  (cytosol)
   Genes: WP_029069004.1

46. Acidphosphatase, EC 3.1.3.2
   2 H2O + Thiamine diphosphate => H+ + 2 Phosphate + Thiamin  (cytosol)

47. 4-Hydroxy-L-threonine synthase, EC 4.2.3.1
   H2O + O-Phospho-4-hydroxy-L-threonine => 4-Hydroxy-L-threonine + Phosphate  (cytosol)
   Genes: WP_029068466.1

48. 4-Hydroxy-L-threonine kinase, EC 2.7.1
   4-Hydroxy-L-threonine + ATP => ADP + H+ + O-Phospho-4-hydroxy-L-threonine  (cytosol)

49. Aspartate 1-decarboxylase, EC 4.1.1.15
   L-Aspartate + H+ => Beta-Alanine + CO2  (cytosol)
   Genes: WP_029068196.1

50. Pantothenate synthase, EC 6.3.2.1
   Beta-Alanine + ATP + (R)-Pantoate => AMP + H+ + (R)-Pantothenate + Diphosphate  (cytosol)
   Genes: WP_029069671.1 or WP_084618050.1

51. Pantothenate kinase, EC 2.7.1.33
   ATP + (R)-Pantothenate => D-4'-Phosphopantothenate + ADP + H+  (cytosol)
   Genes: WP_051196765.1

52. Phosphopantothenate-cysteine ligase, EC 6.3.2.5
   D-4'-Phosphopantothenate + CTP + L-Cysteine => N-((R)-4-Phosphopantothenoyl)-L-cysteine + CMP + H+ + Diphosphate  (cytosol)
   Genes: WP_029069704.1

53. Phosphopantothenoylcysteine decarboxylase, EC 4.1.1.36
   N-((R)-4-Phosphopantothenoyl)-L-cysteine + H+ => CO2 + Pantetheine 4'-phosphate  (cytosol)
   Genes: WP_029069704.1

54. Pantetheine-phosphate adenylyltransferase, EC 2.7.7.3
   ATP + H+ + Pantetheine 4'-phosphate => Dephospho-CoA + Diphosphate  (cytosol)
   Genes: WP_029069337.1

55. Dephospho-CoA kinase, EC 2.7.1.24
   ATP + Dephospho-CoA => ADP + CoA + H+  (cytosol)
   Genes: WP_029069639.1

56. L-aspartate oxidase
   L-Aspartate + Ubiquinone-8 => H+ + Iminoaspartate + Ubiquinol-8  (cytosol)
   Genes: WP_029068197.1

57. Quinolinate synthase, EC 2.5.1.72
   Dihydroxyacetone phosphate + Iminoaspartate => 2 H2O + Phosphate + Quinolinate  (cytosol)
   Genes: WP_051197276.1

58. Nicotinate-nucleotide diphosphorylase (carboxylating), EC 2.4.2.19
   2 H+ + 5-Phospho-alpha-D-ribose 1-diphosphate + Quinolinate => CO2 + Nicotinate D-ribonucleotide + Diphosphate  (cytosol)
   Genes: WP_029068198.1

59. L-aspartate oxidase
   L-Aspartate + Menaquinone 8 => H+ + Iminoaspartate + Menaquinol 8  (cytosol)
   Genes: WP_029068197.1

60. L-aspartate oxidase, EC 1.5.99
   L-Aspartate + Fumarate => H+ + Iminoaspartate + Succinate  (cytosol)
   Genes: WP_029068197.1

61. L-aspartate oxidase, EC 1.4.3.16
   L-Aspartate + O2 => H+ + Hydrogen peroxide + Iminoaspartate  (cytosol)
   Genes: WP_029068197.1

62. Cyclic pyranopterin monophosphate synthase, EC 4.1.99.18
   GTP + H2O => Cyclic pyranopterin monophosphate + Diphosphate  (cytosol)
   Genes: WP_035834458.1 and WP_084618432.1

63. Molybdopterin synthase
   Cyclic pyranopterin monophosphate + Cu2+ + 2 MoaD Protein with thiocarboxylate => 5 H+ + 2 MoaD Protein with carboxylate + Molybdopterin  (cytosol)

64. Molybdopterin synthase sulfurylase
   ATP + H+ + MoaD Protein with carboxylate => MoaD Protein with bound AMP + Diphosphate  (cytosol)

65. MoaD sulfuration (nadh, assumed)
   IscS with bound sulfur + MoaD Protein with bound AMP + NADH => AMP + IscS sulfur acceptor protein + MoaD Protein with thiocarboxylate + NAD+  (cytosol)

66. ISC Cysteine desulfuration
   L-Cysteine + IscS sulfur acceptor protein => L-Alanine + IscS with bound sulfur  (cytosol)
   Genes: WP_029069814.1 or WP_084618103.1

67. Molybdopterin adenylyltransferase, EC 2.7.7.75
   ATP + H+ + Molybdopterin => Adenylated molybdopterin + Diphosphate  (cytosol)

68. Bis-molybdenum cofactor synthase
   Molybdenum cofactor + Adenylated molybdopterin => AMP + Bis-molybdenum cofactor + Cu2+  (cytosol)
   Genes: WP_029068303.1 or WP_051197200.1

69. Bis-molybdopterin guanine dinucleotide synthase (single GDP)
   Bis-molybdenum cofactor + GTP + H+ => Bis-molybdopterin mono-guanine dinucleotide + Diphosphate  (cytosol)

70. Bis-molybdopterin guanine dinucleotide synthase
   Bis-molybdopterin mono-guanine dinucleotide + GTP + H+ => Bis-molybdopterin guanine dinucleotide + Diphosphate  (cytosol)

71. Molybdenum cofactor synthase
   2 H+ + Molybdate + Adenylated molybdopterin => AMP + Cu2+ + H2O + Molybdenum cofactor  (cytosol)
   Genes: WP_029068303.1 or WP_051197200.1

72. 3,4-Dihydroxy-2-butanone-4-phosphate synthase, EC 4.1.99.12
   D-Ribulose 5-phosphate => 3,4-dihydroxy-2-butanone 4-phosphate + Formate + H+  (cytosol)
   Genes: WP_029068532.1

73. Riboflavin synthase, EC 2.5.1.78
   4-(1-D-Ribitylamino)-5-aminouracil + 3,4-dihydroxy-2-butanone 4-phosphate => 6,7-Dimethyl-8-(1-D-ribityl)lumazine + 2 H2O + Phosphate  (cytosol)
   Genes: WP_029068531.1 and WP_029068533.1

74. Riboflavin synthase, EC 2.5.1.9
   2 6,7-Dimethyl-8-(1-D-ribityl)lumazine => 4-(1-D-Ribitylamino)-5-aminouracil + Riboflavin  (cytosol)
   Genes: WP_029068531.1 and WP_029068533.1

75. Riboflavin kinase, EC 2.7.1.26
   ATP + Riboflavin => ADP + FMN + H+  (cytosol)
   Genes: WP_029068797.1

76. FMN adenylyltransferase, EC 2.7.7.2
   ATP + FMN + H+ => FAD + Diphosphate  (cytosol)
   Genes: WP_029068797.1

77. FMN reductase, EC 1.5.1.42
   FMN + H+ + NADH => Reduced FMN + NAD+  (cytosol)
   Genes: WP_029067911.1 or WP_051196424.1 or WP_051197214.1

78. FMN reductase, EC 1.5.1.39
   FMN + H+ + NADPH => Reduced FMN + NADP+  (cytosol)
   Genes: WP_051196424.1 or WP_051197214.1

79. Erythrose 4-phosphate dehydrogenase, EC 1.2.1.72
   D-Erythrose 4-phosphate + H2O + NAD+ <=> 4-Phospho-D-erythronate + 2 H+ + NADH  (cytosol)

80. Erythronate 4-phosphate (4per) dehydrogenase, EC 1.1.1.290
   4-Phospho-D-erythronate + NAD+ <=> H+ + NADH + 2-Oxo-3-hydroxy-4-phosphobutanoate  (cytosol)

81. FAD reductase, EC 1.5.1.45
   FAD + H+ + NADH => FADH2 + NAD+  (cytosol)
   Genes: WP_084618420.1

82. GDP diphosphokinase, EC 2.7.6.5
   ATP + GDP => AMP + H+ + Guanosine 3',5'-bis(diphosphate)  (cytosol)

83. Guanosine-3',5'-bis(diphosphate) 3'-diphosphatase, EC 3.1.7.2
   H2O + Guanosine 3',5'-bis(diphosphate) => GDP + Diphosphate  (cytosol)
   Genes: WP_084618065.1

84. Glutathione oxidoreductase, EC 1.8.1.7
   Oxidized glutathione + H+ + NADPH <=> 2 Reduced glutathione + NADP+  (cytosol)

85. GTP cyclohydrolase I, EC 3.5.4.16
   GTP + H2O => 2-Amino-4-hydroxy-6-(erythro-1,2,3-trihydroxypropyl)dihydropteridine triphosphate + Formate + H+  (cytosol)
   Genes: WP_035833163.1

86. Dihydroneopterin triphosphate pyrophosphatase, EC 3.6.1.67
   2-Amino-4-hydroxy-6-(erythro-1,2,3-trihydroxypropyl)dihydropteridine triphosphate + H2O => Dihydroneopterin monophosphate + H+ + Diphosphate  (cytosol)
   Genes: WP_029067847.1 or WP_084618222.1 or WP_084618461.1

87. Dihydroneopterin monophosphate dephosphorylase, EC 3.6.1.-
   Dihydroneopterin monophosphate + H2O => Dihydroneopterin + Phosphate  (cytosol)
   Genes: WP_084618222.1

88. Dihydroneopterin aldolase reversible, EC 4.1.2.25
   Dihydroneopterin <=> 6-hydroxymethyl dihydropterin + Glycolaldehyde  (cytosol)

89. 6-hydroxymethyl-dihydropterin pyrophosphokinase, EC 2.7.6.3
   6-hydroxymethyl dihydropterin + ATP => 6-hydroxymethyl-dihydropterin pyrophosphate + AMP + H+  (cytosol)
   Genes: WP_084618048.1

90. GTP cyclohydrolase II (25drapp), EC 3.5.4.25
   GTP + 3 H2O => 2,5-Diamino-6-(ribosylamino)-4-(3H)-pyrimidinone 5'-phosphate + Formate + 2 H+ + Diphosphate  (cytosol)
   Genes: WP_029068532.1

91. Diaminohydroxyphosphoribosylaminopryrimidine deaminase (25drapp), EC 3.5.4.26
   2,5-Diamino-6-(ribosylamino)-4-(3H)-pyrimidinone 5'-phosphate + H+ + H2O => 5-Amino-6-(5'-phosphoribosylamino)uracil + Ammonium  (cytosol)
   Genes: WP_051196610.1

92. 5-amino-6-(5-phosphoribosylamino)uracil reductase, EC 1.1.1.193
   5-Amino-6-(5'-phosphoribosylamino)uracil + H+ + NADPH => 5-Amino-6-(5'-phosphoribitylamino)uracil + NADP+  (cytosol)
   Genes: WP_051197249.1

93. Pyrimidine phosphatase, EC 3.1.3.-
   5-Amino-6-(5'-phosphoribitylamino)uracil + H2O => 4-(1-D-Ribitylamino)-5-aminouracil + Phosphate  (cytosol)

94. GTP diphosphokinase, EC 2.7.6.5
   ATP + GTP => AMP + Guanosine 3'-diphosphate 5'-triphosphate + H+  (cytosol)
   Genes: WP_051197124.1 or WP_051197299.1

95. Guanosine 3'-diphosphate 5'-triphosphate 3'-diphosphatase, EC 3.1.7.2
   Guanosine 3'-diphosphate 5'-triphosphate + H2O => GTP + Diphosphate  (cytosol)
   Genes: WP_084618065.1

96. Hydroxyethylthiazole kinase, EC 2.7.1.50
   4-Methyl-5-(2-hydroxyethyl)-thiazole + ATP => 4-Methyl-5-(2-phosphoethyl)-thiazole + ADP + H+  (cytosol)
   Genes: WP_084618420.1

97. Thiamine-phosphate diphosphorylase, EC 2.5.1.3
   2-Methyl-4-amino-5-hydroxymethylpyrimidine diphosphate + 4-Methyl-5-(2-phosphoethyl)-thiazole + H+ => Diphosphate + Thiamin monophosphate  (cytosol)
   Genes: WP_051197172.1 or WP_084618422.1

98. Thiamine-phosphate kinase, EC 2.7.4.16
   ATP + Thiamin monophosphate => ADP + Thiamine diphosphate  (cytosol)
   Genes: WP_029069343.1

99. Hydroxymethylpyrimidine kinase (ATP), EC 2.7.1.49
   4-Amino-5-hydroxymethyl-2-methylpyrimidine + ATP => 4-Amino-2-methyl-5-phosphomethylpyrimidine + ADP + H+  (cytosol)
   Genes: WP_029067846.1 or WP_084618422.1

100. Phosphomethylpyrimidine kinase, EC 2.7.4.7
   4-Amino-2-methyl-5-phosphomethylpyrimidine + ATP => 2-Methyl-4-amino-5-hydroxymethylpyrimidine diphosphate + ADP  (cytosol)
   Genes: WP_029067846.1 or WP_084618422.1

101. Isochorismate synthase, EC 5.4.4.2
   Chorismate <=> Isochorismate  (cytosol)
   Genes: WP_035833963.1

102. 3-methyl-2-oxobutanoate hydroxymethyltransferase, EC 2.1.2.11
   3-Methyl-2-oxobutanoate + H2O + 5,10-Methylenetetrahydrofolate => 2-Dehydropantoate + 5,6,7,8-Tetrahydrofolate  (cytosol)
   Genes: WP_029069150.1

103. 2-dehydropantoate 2-reductase, EC 1.1.1.169
   2-Dehydropantoate + H+ + NADPH => NADP+ + (R)-Pantoate  (cytosol)
   Genes: WP_029069373.1

104. NAD diphosphatase, EC 3.6.1.9
   H2O + NAD+ => AMP + 2 H+ + NMN  (cytosol)
   Genes: WP_035833404.1

105. Nicotinamide-nucleotide adenylyltransferase, EC 2.7.7.18
   ATP + H+ + NMN => NAD+ + Diphosphate  (cytosol)

106. NMN nucleosidase, EC 3.2.2.14
   H2O + NMN => H+ + Nicotinamide + Alpha-D-Ribose 5-phosphate  (cytosol)

107. Nicotinamidase, EC 3.5.1.19
   H2O + Nicotinamide => Nicotinate + Ammonium  (cytosol)
   Genes: WP_029068312.1

108. NAD kinase, EC 2.7.1.23
   ATP + NAD+ => ADP + H+ + NADP+  (cytosol)
   Genes: WP_035834333.1

109. NAD synthase (nh3), EC 6.3.1.5
   ATP + Deamino-NAD+ + Ammonium => AMP + H+ + NAD+ + Diphosphate  (cytosol)
   Genes: WP_029069149.1

Genes: WP_029068466.1, WP_029069733.1, WP_029067858.1, WP_029069762.1, WP_051197249.1, WP_029068196.1, WP_029068197.1, WP_029068303.1, WP_051197200.1, WP_035834458.1, WP_084618432.1, WP_029069217.1, WP_029068532.1, WP_051196691.1, WP_084618213.1, WP_029069006.1, WP_051196610.1, WP_051196724.1, WP_084618046.1, WP_051197107.1, WP_084618240.1, WP_029069637.1, WP_035833632.1, WP_084618222.1, WP_029067847.1, WP_084618461.1, WP_029069639.1, WP_029069373.1, WP_029068787.1, WP_029069772.1, WP_084618420.1, WP_029068370.1, WP_029068797.1, WP_029067911.1, WP_051196424.1, WP_051197214.1, WP_029068073.1, WP_084618065.1, WP_051196493.1, WP_029068369.1, WP_035833163.1, WP_051197124.1, WP_051197299.1, WP_029068076.1, WP_029067846.1, WP_084618422.1, WP_084618048.1, WP_035833095.1, WP_035833963.1, WP_029069814.1, WP_084618103.1, WP_084618399.1, WP_029068789.1, WP_029068217.1, WP_029068216.1, WP_035833363.1, WP_029069150.1, WP_035833404.1, WP_035834333.1, WP_029069149.1, WP_029068312.1, WP_029068198.1, WP_029069004.1, WP_035833293.1, WP_051196790.1, WP_029069671.1, WP_084618050.1, WP_035833859.1, WP_051196765.1, WP_051196489.1, WP_029069704.1, WP_029068471.1, WP_029068965.1, WP_051196492.1, WP_029069337.1, WP_051197276.1, WP_029068531.1, WP_029068533.1, WP_051196866.1, WP_084618244.1, WP_029069003.1, WP_029069343.1, WP_051197172.1, WP_084617998.1, WP_029068089.1

Subsystem: Cofactor and Prosthetic Group Biosynthesis